Organism: Faecalibacterium langellae. Proteins placed by automatic annotation (unreviewed entries).

Member: purine-nucleoside phosphorylase (EC 2.4.2.1). Genes: CGS46_14480 (A0A2A6Z8K9)
  a purine 2'-deoxy-D-ribonucleoside + phosphate = a purine nucleobase + 2-deoxy-alpha-D-ribose 1-phosphate [RHEA:36431]

Pathway: purine nucleoside salvage (purine metabolism) in Faecalibacterium langellae.
